A KEGG organism pathway
Organism: Aliivibrio wodanis (Prokaryotes > Bacteria > other Gammaproteobacteria > Aliivibrio)
Projected from a reference pathway through KEGG orthologs, so not all of it need apply to this organism.

Interactions and regulation (reference wiring, genes placed by orthology):
- Key: -> activation, -| inhibition, => induced expression, =| repressed expression, --- binding, -+- dissociation, ..> indirect effect, -/- lost interaction, ... state change.
- Orthophosphate is linked to the complex of pstB + pstA + pstC + AWOD_II_0576 [pstS]/AWOD_I_1717 [pstS]/AWOD_I_2099 [pstS] (relation type not given)
- Tungstate is linked to the complex of AWOD_I_1240 [tupC] + tupB + tupA (relation type not given)
- Capsular polysaccharide is linked to the complex of kpsM + kpsT + kpsE (relation type not given)
- Spermidine/Putrescine is linked to the complex of potA + potB + potC + nspS1/nspS2/potD (relation type not given)
- Thiamine is linked to thiP (relation type not given)
- Fe3+ is linked to the complex of fbpC + fbpB + fbpA (relation type not given)
- Molybdate is linked to the complex of modC + modB + modA (relation type not given)
- L-Amino acid is linked to the complex of aapP + aapM + aapQ + aapJ (relation type not given)
- Lipoprotein is linked to the complex of lolD + lolE (relation type not given)
- L-Arginine/L-Ornithine is linked to the complex of aotP + aotQ + aotM + aotJ (relation type not given)
- S-Methyl-L-cysteine is linked to AWOD_I_0008 [yxeM] (relation type not given)
- Lipopolysaccharide is linked to lptB (relation type not given)
- Heme is linked to the complex of ccmA + ccmB + ccmC (relation type not given)
- Maltose/Maltodextrin is linked to the complex of malK + malG + malF (relation type not given)
- Betaine/Choline/L-Proline is linked to the complex of proV/AWOD_II_1238 [proV] + proX/AWOD_II_1225 [proX] (relation type not given)
- Galactose oligosaccharide/Cyclomaltodextrin/Maltodextrin is linked to the complex of malK + AWOD_II_0247 [ganP] (relation type not given)
- Mannitol/D-Sorbitol is linked to malK (relation type not given)
- D-Methionine is linked to the complex of metN + metI + metQ (relation type not given)
- Oligopeptide is linked to the complex of oppF + oppD + oppC + oppB + oppA (relation type not given)
- alpha,alpha-Trehalose/Maltose is linked to malK (relation type not given)
- Fe(III)dicitrate is linked to the complex of pvuB + pvuC + pvuE + pvuD (relation type not given)
- Phospholipid is linked to AWOD_I_2288 [mlaD] (relation type not given)
- Adenosine/Inosine/Uridine is linked to AWOD_II_0799 [bmpA] (relation type not given)
- Zinc cation is linked to znuC/AWOD_II_1070 [znuC] (relation type not given)
- AI-2/D-Ribose/D-Xylose is linked to the complex of rbsA + rbsC + rbsB (relation type not given)
- sn-Glycerol 3-phosphate is linked to the complex of ugpC + AWOD_II_0097 [ugpE] (relation type not given)

Genes:
- proV (AWOD_II_0200): glycine betaine/L-proline transport ATP-binding protein ProV [K02000; EC 7.6.2.9]
- AWOD_II_1238: ABC transporter, ATP binding protein [K02000; EC 7.6.2.9]
- proX (AWOD_II_0198): glycine betaine-binding periplasmic protein [K02002]
- AWOD_II_1225: ABC-type glycine betaine transport system, substrate binding domain [K02002]
- fbpC (AWOD_I_0446): iron(III) ABC transporter, ATP-binding protein [K02010; EC 7.2.2.7]
- fbpB (AWOD_I_0445): iron(III) transport system permease protein [K02011]
- fbpA (AWOD_I_0444): iron(III) transport system substrate-binding protein [K02012]
- modC (AWOD_II_0308): molybdenum transport system ATP-binding protein ModC [K02017; EC 7.3.2.5]
- modB (AWOD_II_0307): molybdate transport system permease protein [K02018]
- modA (AWOD_II_0306): molybdate transport system substrate-binding protein [K02020]
- pstB (AWOD_I_1720): phosphate import ABC transporter, ATP-binding protein [K02036; EC 7.3.2.1]
- pstB (AWOD_I_2096): phosphate import protein, ATP-binding component PstB [K02036; EC 7.3.2.1]
- pstC (AWOD_I_1718): phosphate transport system permease protein [K02037]
- pstC (AWOD_I_2098): phosphate transport system permease protein [K02037]
- pstA (AWOD_I_1719): phosphate transport system permease protein [K02038]
- pstA (AWOD_I_2097): phosphate transport system permease protein [K02038]
- AWOD_II_0576: putative exported protein [K02040]
- AWOD_I_1717: phosphate ABC transporter, extracellular solute-binding protein [K02040]
- AWOD_I_2099: putative phosphate transport protein [K02040]
- thiP (AWOD_I_2410): thiamine transport system permease protein [K02063]
- AWOD_I_2288: membrane protein, MCE related protein [K02067]
- metN (AWOD_I_0647): D-methionine transport system ATP-binding protein [K02071]
- metI (AWOD_I_0646): D-methionine transport system permease protein [K02072]
- metQ (AWOD_I_0645): D-methionine transport system substrate-binding protein [K02073]
- ccmA (AWOD_I_1944): cytochrome c biogenesis ATP-binding export protein CcmA [K02193; EC 7.6.2.5]
- ccmB (AWOD_I_1943): heme exporter protein B [K02194]
- ccmC (AWOD_I_1942): heme exporter protein C [K02195]
- ccmD (AWOD_I_1941): heme exporter protein D [K02196]
- tupA (AWOD_I_1242): tungstate transport system substrate-binding protein [K05772]
- tupB (AWOD_I_1241): tungstate transport system permease protein [K05773]
- AWOD_II_0097: glycerol-3-phosphate ABC transporter, permease protein [K05815]
- ugpC (AWOD_II_0098): glycerol-3-phosphate ABC transporter, ATP-binding protein UgpC [K05816; EC 7.6.2.10]
- rbsD (AWOD_I_1208): ribose transport protein RbsD [K06726; EC 5.4.99.62]
- AWOD_I_1240: ABC transporter, ATP-binding protein [K06857; EC 7.3.2.6]
- lptB (AWOD_I_2296): lipopolysaccharide export system ATP-binding protein LptB [K06861; EC 7.5.2.5]
- AWOD_II_0799: basic membrane lipoprotein [K07335]
- kpsM (AWOD_I_0191): capsular polysaccharide transport system permease protein [K09688]
- kpsT (AWOD_I_0192): capsular polysaccharide ABC transporter, ATP-binding protein KpsT [K09689; EC 7.6.2.12]
- lolE (AWOD_II_0532): lipoprotein-releasing system permease protein [K09808]
- lolD (AWOD_II_0531): lipoprotein-releasing system ATP-binding protein [K09810; EC 7.6.2.-]
- ftsX (AWOD_I_2534): cell division transport system permease protein [K09811]
- ftsE (AWOD_I_2535): cell division transport system ATP-binding protein [K09812]
- AWOD_II_1070: ABC transporter, ATP binding protein [K09817; EC 7.2.2.20]
- znuC (AWOD_I_0795): high-affinity zinc uptake system atp-binding protein ZnuC [K09817; EC 7.2.2.20]
- aapJ (AWOD_I_1626): general L-amino acid transport system substrate-binding protein [K09969]
- aapQ (AWOD_I_1627): general L-amino acid transport system permease protein [K09970]
- aapM (AWOD_I_1628): general L-amino acid transport system permease protein [K09971]
- aapP (AWOD_I_1629): general L-amino acid transport ATP-binding subunit [K09972; EC 7.4.2.1]
- aotJ (AWOD_I_1691): arginine/ornithine transport system substrate-binding protein [K10022]
- aotM (AWOD_I_1689): arginine/ornithine transport system permease protein [K10023]
- aotQ (AWOD_I_1690): arginine/ornithine transport system permease protein [K10024]
- aotP (AWOD_I_1692): arginine/ornithine periplasmic binding protein-dependent transporter, ATP-binding component [K10025; EC 7.4.2.1]
- kpsE (AWOD_I_0193): capsular polysaccharide transport system permease protein [K10107]
- malF (AWOD_II_0898): maltose/maltodextrin transport system permease protein [K10109]
- malG (AWOD_II_0897): maltose/maltodextrin transport system permease protein [K10110]
- malK (AWOD_II_0900): multiple sugar transport system ATP-binding protein [K10111; EC 7.5.2.-]
- rbsB (AWOD_I_1205): ribose transport system substrate-binding protein [K10439]
- rbsC (AWOD_I_1206): ribose transport system permease protein [K10440]
- rbsA (AWOD_I_1207): ribose transport ATP-binding protein RbsA [K10441; EC 7.5.2.7]
- oppF (AWOD_I_1698): oligopeptide transport system ATP-binding protein [K10823]
- nspS1 (AWOD_I_0540): spermidine/putrescine transport system substrate-binding protein [K11069]
- nspS2 (AWOD_I_0541): spermidine/putrescine transport system substrate-binding protein [K11069]
- potD (AWOD_I_1351): spermidine/putrescine transport system substrate-binding protein [K11069]
- potD (AWOD_I_1352): spermidine/putrescine transport system substrate-binding protein [K11069]
- potC (AWOD_I_1353): spermidine/putrescine transport system permease protein [K11070]
- potB (AWOD_I_1354): spermidine/putrescine transport system permease protein [K11071]
- potA (AWOD_I_1355): spermidine/putrescine transport ATP-binding protein PotA [K11072; EC 7.6.2.11]
- msbA (AWOD_II_0785): lipid A export ATP-binding/permease protein MsbA [K11085; EC 7.5.2.6]
- yejB (AWOD_I_0657): microcin C transport system permease protein [K13894]
- yejE (AWOD_I_0658): microcin C transport system permease protein [K13895]
- oppA (AWOD_I_1702): oligopeptide transport system substrate-binding protein [K15580]
- oppB (AWOD_I_1701): oligopeptide transport system permease protein [K15581]
- oppC (AWOD_I_1700): oligopeptide transport system permease protein [K15582]
- oppD (AWOD_I_1699): oligopeptide transport system ATP-binding protein [K15583]
- AWOD_II_0247: ABC transporter, integral membrane protein [K15771]
- cydC (AWOD_I_0882): ATP-binding cassette, subfamily C, bacterial CydC [K16012]
- cydD (AWOD_I_0883): ATP-binding cassette, subfamily C, bacterial CydD [K16013]
- AWOD_I_0008: putative amino acid ABC transporter, substrate-binding protein [K16961]
- vcaM (AWOD_II_0568): ATP-binding cassette, subfamily B, multidrug efflux pump [K18893]
- sapA (AWOD_II_0321): cationic peptide transport system substrate-binding protein [K19226]
- sapB (AWOD_II_0320): cationic peptide transport system permease protein [K19227]
- sapC (AWOD_II_0319): cationic peptide transport system permease protein [K19228]
- sapD (AWOD_II_0318): cationic peptide transport system ATP-binding protein [K19229]
- sapF (AWOD_II_0317): cationic peptide transport system ATP-binding protein [K19230]
- pvuB (AWOD_I_1556): ferric citrate transport system substrate-binding protein [K23181]
- pvuD (AWOD_I_1554): ferric citrate transport system permease protein [K23182]
- pvuC (AWOD_I_1555): ferric citrate transport system permease protein [K23183]
- pvuE (AWOD_I_1553): ferric vibrioferrin transport ATP-binding protein PvuE [K23184; EC 7.2.2.18]

Name of this pathway: ABC transporters - Aliivibrio wodanis
KEGG pathway awd02010
Class: Environmental Information Processing > Membrane transport
